One subsystem of EMBL GEMs Pedobacter nyackensis DSM 19625, a genome-scale metabolic model of Pedobacter nyackensis DSM 19625: 16 reactions and 10 genes.
The model file names no subsystems; reactions are grouped by the subsystem or pathway that their identifiers have in BiGG, VMH, KEGG or MetaCyc, so a group may be only a fragment of its pathway.

reaction | equation | compartment | EC | gene rule | PMID
Lysine oxygenase | L-Lysine + O2 => CO2 + H+ + H2O + 5-Aminopentanamide | cytosol | 1.13.12.2 | - | -
APENTAMAH | H2O + 5-Aminopentanamide => 5-Aminopentanoate + Ammonia | cytosol | 3.5.1.30 | WP_084289817.1 | -
5-aminopentanoate:2-oxoglutarate aminotransferase | 2-Oxoglutarate + 5-Aminopentanoate <=> L-Glutamate + 5-Oxopentanoate | cytosol | 2.6.1.48 | - | -
2 aminoadipate transaminase | L-Glutamate + 2 Oxoadipate <=> 2-Oxoglutarate + L 2 Aminoadipate | cytosol | 2.6.1.39 | - | -
Glutarate-semialdehyde:NAD+ oxidoreductase | H2O + NAD+ + 5-Oxopentanoate => 2 H+ + NADH + Glutarate | cytosol | 1.2.1.20 | WP_084286969.1 or WP_084289750.1 or WP_084290156.1 or WP_084290751.1 | -
Glutaryl-CoA synthetase | ATP + CoA + Glutarate => ADP + Phosphate + Glutaryl-CoA | cytosol | 6.2.1.6 | WP_084291613.1 | -
Glutaryl-CoA dehydrogenase (citosol) | FAD + H+ + Glutaryl-CoA => Crotonoyl-CoA + CO2 + FADH2 | cytosol | 1.3.99.7 | WP_084291270.1 | -
Lysine racemase | L-Lysine <=> D-Lysine | cytosol | 5.1.1.9 | - | -
D Lysinepyruvate aminotransferase | Pyruvate + D-Lysine <=> D-Alanine + 6-Amino-2-oxohexanoate | cytosol | - | - | -
PPD2CSPp spontaneous cyclization reaction | 6-Amino-2-oxohexanoate <=> H2O + Delta1-Piperideine-2-carboxylate | cytosol | - | - | -
L PipecolateNADP 2 oxidoreductase | H+ + NADPH + Delta1-Piperideine-2-carboxylate => NADP+ + L-Pipecolate | cytosol | 1.5.1.21 | - | -
L Pipecolateoxygen 1 6 oxidoreductase | O2 + L-Pipecolate => H+ + Hydrogen peroxide + 2,3,4,5-Tetrahydropyridine-2-carboxylate | cytosol | 1.5.3.7 | - | -
AAPSAS | H+ + H2O + 2,3,4,5-Tetrahydropyridine-2-carboxylate <=> L 2 Aminoadipate 6 semialdehyde | cytosol | 1.2.1.31, 1.4.1.18 | - | -
L-aminoadipate-semialdehyde dehydrogenase (NADH) | H2O + NAD+ + L 2 Aminoadipate 6 semialdehyde => 2 H+ + NADH + L 2 Aminoadipate | cytosol | 1.2.1.31 | WP_084290456.1 | -
2 Oxoadipatelipoamde 2 oxidoreductase decarboxylating and acceptor succinylating | H+ + 2 Oxoadipate + Lipoamide => CO2 + S-Glutaryldihydrolipoamide | cytosol | 1.2.4.2 | WP_084288991.1 | -
Glutaryl CoAdihydrolipoamide S succinyltransferase | CoA + S-Glutaryldihydrolipoamide => Dihydrolipoamide + Glutaryl-CoA | cytosol | 2.3.1.61 | WP_084288990.1 | -

Subsystem: Lysine metabolism